A KEGG organism pathway
Organism: Corynebacterium choanae (Prokaryotes > Bacteria > Actinomycetota > Corynebacterium)
The steps and any description are KEGG's general ones. This genome's genes are matched to them by orthology.

## Genes
- CCHOA_06495: preprotein translocase subunit SecD [K03072]
- CCHOA_06490: preprotein translocase subunit SecF [K03074]
- CCHOA_10335: preprotein translocase subunit SecE [K03073]
- CCHOA_09550: preprotein translocase subunit SecY [K03076]
- CCHOA_06500: preprotein translocase subunit YajC [K03210]
- misCB (CCHOA_00385): Membrane protein insertase MisCB precursor [K03217]
- yidC (CCHOA_11840): Membrane protein insertase YidC [K03217]
- CCHOA_02505: preprotein translocase subunit SecA [K03070; EC 7.4.2.8]
- CCHOA_05520: preprotein translocase subunit SecA [K03070; EC 7.4.2.8]
- ftsY (CCHOA_07515): Signal recognition particle receptor FtsY [K03110]
- ffh (CCHOA_07475): Signal recognition particle protein [K03106; EC 3.6.5.4]
- tatAd (CCHOA_05805): Sec-independent protein translocase protein TatAd [K03116]
- tatB (CCHOA_04280): Sec-independent protein translocase protein TatB [K03117]
- tatC (CCHOA_05800): Sec-independent protein translocase protein TatC [K03118]

Name of this pathway: Bacterial secretion system - Corynebacterium choanae
KEGG pathway ccho03070
Class: Environmental Information Processing > Membrane transport
